Organism: Vaccinium macrocarpon
Source: MapMan bin assignment (PLAZA 5.0)

Genes assigned to this bin (1):
- vmacro04132

MapMan bin: Cell wall organisation > cutin and suberin > export > wax lipid exporter (CER5)
Identifier: 21.9.4.2
Parent bin: Cell wall organisation > cutin and suberin > export
